Pyridoxal 5'-phosphate biosynthesis in Hoylesella buccalis ATCC 35310

Class: Cofactor biosynthesis. Proteins placed by automatic annotation (unreviewed entries).

Member: pyridoxal 5'-phosphate synthase (glutamine hydrolyzing) (EC 4.3.3.6). Genes: pdxS (HMPREF0650_1397, D1W4K1)
  aldehydo-D-ribose 5-phosphate + D-glyceraldehyde 3-phosphate + L-glutamine = pyridoxal 5'-phosphate + L-glutamate + phosphate + 3 H2O + H(+) [RHEA:31507]
Member: pyridoxal 5'-phosphate synthase (glutamine hydrolyzing) (EC 4.3.3.6); glutaminase (EC 3.5.1.2). Genes: pdxT (HMPREF0650_1396, D1W4K0)
  aldehydo-D-ribose 5-phosphate + D-glyceraldehyde 3-phosphate + L-glutamine = pyridoxal 5'-phosphate + L-glutamate + phosphate + 3 H2O + H(+) [RHEA:31507]
  L-glutamine + H2O = L-glutamate + NH4(+) [RHEA:15889]
